Tyrosine metabolism in Bacteroides uniformis ERR1022271
Subsystem of AGORA2 Bacteroides uniformis ERR1022271, a genome-scale metabolic model of Bacteroides uniformis ERR1022271, version 2.01. It holds 5 reactions and 7 genes.

reaction | equation | compartment | EC | gene rule | PMID
phenylacetate-CoA ligase (hydroxyphenylacetate) | 4-hydroxyphenylacetate + ATP + CoA <-> AMP + 4-Hydroxyphenylacetyl-CoA + Diphosphate | cytosol | 6.2.1.- | - | -
indolepyruvate ferredoxin oxidoreductase (hydroxyphenylpyvurate) | 3-(4-hydroxyphenyl)pyruvate + CoA + Oxidized ferredoxin + H+ <-> CO2 + Reduced ferredoxin + 4-Hydroxyphenylacetyl-CoA | cytosol | 1.2.7.8 | - | -
prephenate dehydrogenase | NAD+ + Prephenate -> 3-(4-hydroxyphenyl)pyruvate + CO2 + NADH | cytosol | 1.3.1.12 | ERR1022271.contigs.RAST.CDS.2833 | -
Tyrosine Transaminase | 2-Oxoglutarate + L-tyrosine <-> 3-(4-hydroxyphenyl)pyruvate + L-glutamate | cytosol | 2.6.1.1, 2.6.1.5, 2.6.1.57, 2.6.1.9 | (ERR1022271.contigs.RAST.CDS.2835 or ERR1022271.contigs.RAST.CDS.1496 or ERR1022271.contigs.RAST.CDS.2175 or ERR1022271.contigs.RAST.CDS.3655) or ERR1022271.contigs.RAST.CDS.2835 or (ERR1022271.contigs.RAST.CDS.399 and ERR1022271.contigs.RAST.CDS.2364) | -
PrephenateNADP+ oxidoreductase(decarboxylating) | NADP+ + Prephenate -> 3-(4-hydroxyphenyl)pyruvate + CO2 + NADPH | cytosol | 1.3.1.13 | ERR1022271.contigs.RAST.CDS.2833 | -

Genes: ERR1022271.contigs.RAST.CDS.2833, ERR1022271.contigs.RAST.CDS.2835, ERR1022271.contigs.RAST.CDS.1496, ERR1022271.contigs.RAST.CDS.2175, ERR1022271.contigs.RAST.CDS.3655, ERR1022271.contigs.RAST.CDS.399, ERR1022271.contigs.RAST.CDS.2364